Pathway: Pentose and glucuronate interconversions - Burkholderia ubonensis
KEGG pathway bub00040
Organism: Burkholderia ubonensis (Prokaryotes > Bacteria > Betaproteobacteria > Burkholderia)
Genes are placed on KEGG's reference pathway by orthology. The organism may not use every step.
Class: Metabolism > Carbohydrate metabolism

Reactions:
  UDP-glucose <=> UDP-glucuronate. UDP-glucose + H2O + 2 NAD+ <=> UDP-glucuronate + 2 NADH + 2 H+ (R00286, EC 1.1.1.22). Catalysed by UDPglucose 6-dehydrogenase: BW23_4574, BW23_683.
  D-Xylulose <=> D-Xylulose 5-phosphate. ATP + D-Xylulose <=> ADP + D-Xylulose 5-phosphate (R01639, EC 2.7.1.17). Catalysed by xylulokinase: BW23_2289, xylB (BW23_2303), xylB (BW23_6287).
  D-Glucose 1-phosphate => UDP-glucose. UTP + D-Glucose 1-phosphate <=> Diphosphate + UDP-glucose (R00289, EC 2.7.7.9). Catalysed by UTP--glucose-1-phosphate uridylyltransferase: galU (BW23_306), galU (BW23_4737).
  D-Xylose => D-Xylonolactone. D-Xylose + NAD+ <=> D-Xylonolactone + NADH + H+ (R01429, EC 1.1.1.175). Catalysed by D-xylose 1-dehydrogenase: BW23_1113.
  2,5-Dioxopentanoate => 2-Oxoglutarate. 2,5-Dioxopentanoate + NADP+ + H2O <=> 2-Oxoglutarate + NADPH + H+ (R00264, EC 1.2.1.26). Catalysed by 2,5-dioxopentanoate dehydrogenase: BW23_3754, BW23_4355, BW23_4936.
  D-Xylose <=> D-Xylulose (R01432, EC 5.3.1.5). Catalysed by xylose isomerase: xylA (BW23_6288).
  D-Ribulose 5-phosphate <=> D-Xylulose 5-phosphate (R01529, EC 5.1.3.1). Catalysed by ribulose-phosphate 3-epimerase: rpe (BW23_1213).
  D-Ribulose 1-phosphate <=> Glycerone phosphate + Glycolaldehyde (R12696, EC 4.1.2.17). Catalysed by L-fuculose-phosphate aldolase: BW23_3961.
  D-Arabitol <=> D-Xylulose. D-Arabitol + NAD+ <=> D-Xylulose + NADH + H+ (R05604, EC 1.1.1.11). Catalysed by D-arabinitol 4-dehydrogenase: BW23_2304.
